Mevalonate pathway

Organism: Cucumis melo
Source: Plant Reactome R-CML-1119615; GO: isoprenoid biosynthetic process (GO:0008299)

Inferred computationally, by protein orthology, from the curated rice pathway; names of forms and residue numbers follow that pathway's proteins.

Part of: Secondary metabolism

Steps, following the curated links (steps without a link are placed after those that make their inputs):

Reaction 1: Acetyl-CoA C-acetyltransferase
Equation: 2 Ac-CoA → ACA-CoA + CoA-SH
Location: cytosol
Catalysed by: LOC103500505, acetyl-CoA C-acetyltransferase activity (EC 2.3.1.9)
Where:
  Ac-CoA = acetyl-CoA(4-)
  ACA-CoA = acetoacetyl-CoA(4-)
  CoA-SH = coenzyme A(4-)
Leads to: step 2

Reaction 2: Hydroxymethylglutaryl-CoA synthase
Equation: ACA-CoA + Ac-CoA + H2O → bHMG-CoA + CoA-SH
Location: cytosol
Catalysed by: LOC103490966, hydroxymethylglutaryl-CoA synthase activity (EC 2.3.3.10)
Where:
  bHMG-CoA = (3S)-3-hydroxy-3-methylglutaryl-CoA(5-)
Leads to: step 3

Reaction 3: Hydroxymethylglutaryl-CoA reductase (NADPH)
Equation: bHMG-CoA + 2 NADPH → CoA-SH + 2 NADP+ + (R)-mevalonate
Location: cytosol
Catalysed by: hydroxymethylglutaryl-CoA reductase, hydroxymethylglutaryl-CoA reductase (NADPH) activity (EC 1.1.1.34)
Where:
  (R)-mevalonate = mevalonic acid
  hydroxymethylglutaryl-CoA reductase = any of Homologues of 3-hydroxy-3-methylglutaryl-coenzyme A reductase (LOC_OS08G40180.1), Homologues of 3-hydroxy-3-methylglutaryl-coenzyme A reductase (LOC_OS02G48330.1)
  Homologues of 3-hydroxy-3-methylglutaryl-coenzyme A reductase (LOC_OS08G40180.1) = any of LOC103490442, Cm-HMGR, LOC103492557
  Homologues of 3-hydroxy-3-methylglutaryl-coenzyme A reductase (LOC_OS02G48330.1) = any of Cm-HMGR, LOC103492557
Leads to: step 4

Reaction 4: mevalonate kinase
Equation: (R)-mevalonate + ATP → MVA5P + ADP
Location: cytosol
Catalysed by: Homologues of phosphomevalonate kinase (LOC_OS10G18220.1), mevalonate kinase activity (EC 2.7.1.36)
Where:
  MVA5P = (R)-5-phosphonatomevalonate(3-)
  Homologues of phosphomevalonate kinase (LOC_OS10G18220.1) = any of MELO3C004278.2, MELO3C004281.2

Reaction 5: diphosphomevalonate decarboxylase
Equation: MVA5PP + ATP → Pi + CO2 + ADP + IPPP
Location: cytosol
Catalysed by: LOC103489397, diphosphomevalonate decarboxylase activity (EC 4.1.1.33)
Where:
  MVA5PP = (R)-5-diphosphonatomevalonate(4-)
  IPPP = isopentenyl diphosphate(3-)
Leads on, in another pathway, to: Isopentenyl-diphosphate delta-isomerase (in Methylerythritol phosphate pathway)

Reaction 6: isopentenyl-diphosphate delta-isomerase
Equation: IPPP → DMAPP
Location: plastid stroma
Catalysed by: Homologues of hydrolase (LOC_OS05G34180.1), isopentenyl-diphosphate delta-isomerase activity (EC 5.3.3.2)
Where:
  DMAPP = prenyl diphosphate
  Homologues of hydrolase (LOC_OS05G34180.1) = any of LOC103485883, LOC103487224
Follows, from another pathway: 1-hydroxy-2-methyl-2-(E)-butenyl 4-diphosphate+NAD(P)H+H+->delta3-isopentenyl-PP+NAD(P)++H2O (in Methylerythritol phosphate pathway)

Genes (10): Cm-HMGR, LOC103485883, LOC103487224, LOC103489397, LOC103490442, LOC103490966, LOC103492557, LOC103500505, MELO3C004278.2, MELO3C004281.2